Photosynthesis > calvin cycle > ribulose-1,5-bisphosphat carboxylase/oxygenase (RuBisCo) activity > RuBisCo assembly > CPN60 chaperonin heterodimer > subunit alpha
Capsicum annuum, MapMan bin assignment (PLAZA 5.0)

Identifier: 1.2.1.2.1.1
Parent bin: Photosynthesis > calvin cycle > ribulose-1,5-bisphosphat carboxylase/oxygenase (RuBisCo) activity > RuBisCo assembly > CPN60 chaperonin heterodimer

Genes assigned to this bin (3):
- CAN.G2109.2
- CAN.G309.20
- CAN.G149.7
